# Nucleotide metabolism > purines > extracellular ATP > adenosine proton symporter (ENT3)

Organism: Zostera marina
Source: MapMan bin assignment (PLAZA 5.0)

Genes assigned to this bin (4):
- Zosma03g32450
- Zosma05g01180
- Zosma03g32470
- Zosma01g39110

Identifier: 6.1.6.3
Parent bin: Nucleotide metabolism > purines > extracellular ATP
